A KEGG organism pathway
Organism: Vitreoscilla massiliensis (Prokaryotes > Bacteria > Betaproteobacteria > Vitreoscilla)
The steps and any description are KEGG's general ones. This genome's genes are matched to them by orthology.

Reaction sequence 1:
(1) Acetyl-[acyl-carrier protein] + Malonyl-[acyl-carrier protein] => Acetoacetyl-[acp]. Acetyl-[acyl-carrier protein] + Malonyl-[acyl-carrier protein] <=> Acetoacetyl-[acp] + CO2 + Acyl-carrier protein (R04355, EC 2.3.1.179, 2.3.1.41). Catalysed by 3-oxoacyl-[acyl-carrier-protein] synthase I: LVJ82_03325; 3-oxoacyl-[acyl-carrier-protein] synthase II: LVJ82_03340, fabF (LVJ82_05225).
(2) Acetoacetyl-[acp] <=> (3R)-3-Hydroxybutanoyl-[acyl-carrier protein]. (3R)-3-Hydroxybutanoyl-[acyl-carrier protein] + NADP+ <=> Acetoacetyl-[acp] + NADPH + H+ (R04533, EC 1.1.1.100). Catalysed by 3-oxoacyl-[acyl-carrier protein] reductase: fabG (LVJ82_03335), LVJ82_03800, fabG (LVJ82_04100), LVJ82_04195, fabG (LVJ82_11265).
(3) (3R)-3-Hydroxybutanoyl-[acyl-carrier protein] <=> But-2-enoyl-[acyl-carrier protein]. (3R)-3-Hydroxybutanoyl-[acyl-carrier protein] <=> But-2-enoyl-[acyl-carrier protein] + H2O (R04428, EC 4.2.1.59). Catalysed by 3-hydroxyacyl-[acyl-carrier-protein] dehydratase: fabZ (LVJ82_06715).
(4) But-2-enoyl-[acyl-carrier protein] <=> Butyryl-[acp]. Butyryl-[acp] + NAD+ <=> But-2-enoyl-[acyl-carrier protein] + NADH + H+ (R04429, EC 1.3.1.9). Catalysed by enoyl-[acyl-carrier protein] reductase I: fabI (LVJ82_16455). Alternatively: Butyryl-[acp] + NADP+ <=> But-2-enoyl-[acyl-carrier protein] + NADPH + H+ (R04430, EC 1.3.1.10). Catalysed by enoyl-[acyl-carrier protein] reductase I: fabI.
(5) Butyryl-[acp] + Malonyl-[acyl-carrier protein] => 3-Oxohexanoyl-[acp]. Butyryl-[acp] + Malonyl-[acyl-carrier protein] <=> 3-Oxohexanoyl-[acp] + CO2 + Acyl-carrier protein (R04952, EC 2.3.1.179, 2.3.1.41). Catalysed by 3-oxoacyl-[acyl-carrier-protein] synthase I: LVJ82_03325; 3-oxoacyl-[acyl-carrier-protein] synthase II: LVJ82_03340, fabF.
(6) 3-Oxohexanoyl-[acp] <=> (3R)-3-Hydroxyhexanoyl-[acyl-carrier protein]. (3R)-3-Hydroxyhexanoyl-[acyl-carrier protein] + NADP+ <=> 3-Oxohexanoyl-[acp] + NADPH + H+ (R04953, EC 1.1.1.100). Catalysed by 3-oxoacyl-[acyl-carrier protein] reductase: fabG, LVJ82_03800, LVJ82_04195.
(7) (3R)-3-Hydroxyhexanoyl-[acyl-carrier protein] <=> trans-Hex-2-enoyl-[acp]. (3R)-3-Hydroxyhexanoyl-[acyl-carrier protein] <=> trans-Hex-2-enoyl-[acp] + H2O (R04954, EC 4.2.1.59). Catalysed by 3-hydroxyacyl-[acyl-carrier-protein] dehydratase: fabZ.
(8) trans-Hex-2-enoyl-[acp] <=> Hexanoyl-[acp]. Hexanoyl-[acp] + NAD+ <=> trans-Hex-2-enoyl-[acp] + NADH + H+ (R04955, EC 1.3.1.9). Catalysed by enoyl-[acyl-carrier protein] reductase I: fabI. Alternatively: Hexanoyl-[acp] + NADP+ <=> trans-Hex-2-enoyl-[acp] + NADPH + H+ (R04956, EC 1.3.1.10). Catalysed by enoyl-[acyl-carrier protein] reductase I: fabI.
(9) Hexanoyl-[acp] + Malonyl-[acyl-carrier protein] => 3-Oxooctanoyl-[acp]. Hexanoyl-[acp] + Malonyl-[acyl-carrier protein] <=> 3-Oxooctanoyl-[acp] + CO2 + Acyl-carrier protein (R04957, EC 2.3.1.179, 2.3.1.41). Catalysed by 3-oxoacyl-[acyl-carrier-protein] synthase I: LVJ82_03325; 3-oxoacyl-[acyl-carrier-protein] synthase II: LVJ82_03340, fabF.
(10) 3-Oxooctanoyl-[acp] <=> (3R)-3-Hydroxyoctanoyl-[acyl-carrier protein]. (3R)-3-Hydroxyoctanoyl-[acyl-carrier protein] + NADP+ <=> 3-Oxooctanoyl-[acp] + NADPH + H+ (R04536, EC 1.1.1.100). Catalysed by 3-oxoacyl-[acyl-carrier protein] reductase: fabG, LVJ82_03800, LVJ82_04195.
(11) (3R)-3-Hydroxyoctanoyl-[acyl-carrier protein] <=> trans-Oct-2-enoyl-[acp]. (3R)-3-Hydroxyoctanoyl-[acyl-carrier protein] <=> trans-Oct-2-enoyl-[acp] + H2O (R04537, EC 4.2.1.59). Catalysed by 3-hydroxyacyl-[acyl-carrier-protein] dehydratase: fabZ.
(12) trans-Oct-2-enoyl-[acp] <=> Octanoyl-[acp]. Octanoyl-[acp] + NAD+ <=> trans-Oct-2-enoyl-[acp] + NADH + H+ (R04958, EC 1.3.1.9). Catalysed by enoyl-[acyl-carrier protein] reductase I: fabI. Alternatively: Octanoyl-[acp] + NADP+ <=> trans-Oct-2-enoyl-[acp] + NADPH + H+ (R04959, EC 1.3.1.10). Catalysed by enoyl-[acyl-carrier protein] reductase I: fabI.
(13) Octanoyl-[acp] + Malonyl-[acyl-carrier protein] => 3-Oxodecanoyl-[acp]. Octanoyl-[acp] + Malonyl-[acyl-carrier protein] <=> 3-Oxodecanoyl-[acp] + CO2 + Acyl-carrier protein (R04960, EC 2.3.1.179, 2.3.1.41). Catalysed by 3-oxoacyl-[acyl-carrier-protein] synthase I: LVJ82_03325; 3-oxoacyl-[acyl-carrier-protein] synthase II: LVJ82_03340, fabF.
(14) 3-Oxodecanoyl-[acp] <=> (3R)-3-Hydroxydecanoyl-[acyl-carrier protein]. (3R)-3-Hydroxydecanoyl-[acyl-carrier protein] + NADP+ <=> 3-Oxodecanoyl-[acp] + NADPH (R04534, EC 1.1.1.100). Catalysed by 3-oxoacyl-[acyl-carrier protein] reductase: fabG, LVJ82_03800, LVJ82_04195.
(15) (3R)-3-Hydroxydecanoyl-[acyl-carrier protein] <=> trans-Dec-2-enoyl-[acp]. (3R)-3-Hydroxydecanoyl-[acyl-carrier protein] <=> trans-Dec-2-enoyl-[acp] + H2O (R04535, EC 4.2.1.59). Catalysed by 3-hydroxyacyl-[acyl-carrier-protein] dehydratase: fabZ.
(16) trans-Dec-2-enoyl-[acp] <=> Decanoyl-[acp]. Decanoyl-[acp] + NAD+ <=> trans-Dec-2-enoyl-[acp] + NADH + H+ (R04961, EC 1.3.1.9). Catalysed by enoyl-[acyl-carrier protein] reductase I: fabI. Alternatively: Decanoyl-[acp] + NADP+ <=> trans-Dec-2-enoyl-[acp] + NADPH + H+ (R04962, EC 1.3.1.10). Catalysed by enoyl-[acyl-carrier protein] reductase I: fabI.
(17) Decanoyl-[acp] + Malonyl-[acyl-carrier protein] => 3-Oxododecanoyl-[acp]. Decanoyl-[acp] + Malonyl-[acyl-carrier protein] <=> 3-Oxododecanoyl-[acp] + CO2 + Acyl-carrier protein (R04963, EC 2.3.1.179, 2.3.1.41). Catalysed by 3-oxoacyl-[acyl-carrier-protein] synthase I: LVJ82_03325; 3-oxoacyl-[acyl-carrier-protein] synthase II: LVJ82_03340, fabF.
(18) 3-Oxododecanoyl-[acp] <=> (3R)-3-Hydroxydodecanoyl-[acyl-carrier protein]. (3R)-3-Hydroxydodecanoyl-[acyl-carrier protein] + NADP+ <=> 3-Oxododecanoyl-[acp] + NADPH + H+ (R04964, EC 1.1.1.100). Catalysed by 3-oxoacyl-[acyl-carrier protein] reductase: fabG, LVJ82_03800, LVJ82_04195.
(19) (3R)-3-Hydroxydodecanoyl-[acyl-carrier protein] <=> trans-Dodec-2-enoyl-[acp]. (3R)-3-Hydroxydodecanoyl-[acyl-carrier protein] <=> trans-Dodec-2-enoyl-[acp] + H2O (R04965, EC 4.2.1.59). Catalysed by 3-hydroxyacyl-[acyl-carrier-protein] dehydratase: fabZ.
(20) trans-Dodec-2-enoyl-[acp] <=> Dodecanoyl-[acyl-carrier protein]. Dodecanoyl-[acyl-carrier protein] + NAD+ <=> trans-Dodec-2-enoyl-[acp] + NADH + H+ (R04724, EC 1.3.1.9). Catalysed by enoyl-[acyl-carrier protein] reductase I: fabI. Alternatively: Dodecanoyl-[acyl-carrier protein] + NADP+ <=> trans-Dodec-2-enoyl-[acp] + NADPH + H+ (R04725, EC 1.3.1.10). Catalysed by enoyl-[acyl-carrier protein] reductase I: fabI.
(21) Dodecanoyl-[acyl-carrier protein] + Malonyl-[acyl-carrier protein] => 3-Oxotetradecanoyl-[acp]. Dodecanoyl-[acyl-carrier protein] + Malonyl-[acyl-carrier protein] <=> 3-Oxotetradecanoyl-[acp] + CO2 + Acyl-carrier protein (R04726, EC 2.3.1.179, 2.3.1.41). Catalysed by 3-oxoacyl-[acyl-carrier-protein] synthase I: LVJ82_03325; 3-oxoacyl-[acyl-carrier-protein] synthase II: LVJ82_03340, fabF.
(22) 3-Oxotetradecanoyl-[acp] <=> (3R)-3-Hydroxytetradecanoyl-[acyl-carrier protein]. (3R)-3-Hydroxytetradecanoyl-[acyl-carrier protein] + NADP+ <=> 3-Oxotetradecanoyl-[acp] + NADPH + H+ (R04566, EC 1.1.1.100). Catalysed by 3-oxoacyl-[acyl-carrier protein] reductase: fabG, LVJ82_03800, LVJ82_04195.
(23) (3R)-3-Hydroxytetradecanoyl-[acyl-carrier protein] <=> trans-Tetradec-2-enoyl-[acp]. (3R)-3-Hydroxytetradecanoyl-[acyl-carrier protein] <=> trans-Tetradec-2-enoyl-[acp] + H2O (R04568, EC 4.2.1.59). Catalysed by 3-hydroxyacyl-[acyl-carrier-protein] dehydratase: fabZ.
(24) trans-Tetradec-2-enoyl-[acp] <=> Tetradecanoyl-[acp]. Tetradecanoyl-[acp] + NAD+ <=> trans-Tetradec-2-enoyl-[acp] + NADH + H+ (R04966, EC 1.3.1.9). Catalysed by enoyl-[acyl-carrier protein] reductase I: fabI. Alternatively: Tetradecanoyl-[acp] + NADP+ <=> trans-Tetradec-2-enoyl-[acp] + NADPH + H+ (R04967, EC 1.3.1.10). Catalysed by enoyl-[acyl-carrier protein] reductase I: fabI.
(25) Tetradecanoyl-[acp] + Malonyl-[acyl-carrier protein] => 3-Oxohexadecanoyl-[acp]. Tetradecanoyl-[acp] + Malonyl-[acyl-carrier protein] <=> 3-Oxohexadecanoyl-[acp] + CO2 + Acyl-carrier protein (R04968, EC 2.3.1.179, 2.3.1.41). Catalysed by 3-oxoacyl-[acyl-carrier-protein] synthase I: LVJ82_03325; 3-oxoacyl-[acyl-carrier-protein] synthase II: LVJ82_03340, fabF.
(26) 3-Oxohexadecanoyl-[acp] <=> (3R)-3-Hydroxypalmitoyl-[acyl-carrier protein]. (3R)-3-Hydroxypalmitoyl-[acyl-carrier protein] + NADP+ <=> 3-Oxohexadecanoyl-[acp] + NADPH + H+ (R04543, EC 1.1.1.100). Catalysed by 3-oxoacyl-[acyl-carrier protein] reductase: fabG, LVJ82_03800, LVJ82_04195.
(27) (3R)-3-Hydroxypalmitoyl-[acyl-carrier protein] <=> trans-Hexadec-2-enoyl-[acp]. (3R)-3-Hydroxypalmitoyl-[acyl-carrier protein] <=> trans-Hexadec-2-enoyl-[acp] + H2O (R04544, EC 4.2.1.59). Catalysed by 3-hydroxyacyl-[acyl-carrier-protein] dehydratase: fabZ.
(28) trans-Hexadec-2-enoyl-[acp] <=> Hexadecanoyl-[acp]. Hexadecanoyl-[acp] + NAD+ <=> trans-Hexadec-2-enoyl-[acp] + NADH + H+ (R04969, EC 1.3.1.9). Catalysed by enoyl-[acyl-carrier protein] reductase I: fabI. Alternatively: Hexadecanoyl-[acp] + NADP+ <=> trans-Hexadec-2-enoyl-[acp] + NADPH + H+ (R04970, EC 1.3.1.10). Catalysed by enoyl-[acyl-carrier protein] reductase I: fabI.

Reaction sequence 2 (genes listed for only part of it):
(1) Acetyl-CoA <=> Malonyl-CoA. ATP + Acetyl-CoA + HCO3- <=> ADP + Orthophosphate + Malonyl-CoA (R00742, EC 6.4.1.2). Catalysed by acetyl-CoA carboxylase, biotin carboxylase subunit: accC (LVJ82_00365), LVJ82_01710; acetyl-CoA carboxylase carboxyl transferase subunit alpha: LVJ82_14240; acetyl-CoA carboxylase carboxyl transferase subunit beta: accD (LVJ82_12780); acetyl-CoA carboxylase biotin carboxyl carrier protein: accB (LVJ82_00360), LVJ82_01715.
(2) Malonyl-CoA => Malonyl-[acyl-carrier protein]. Malonyl-CoA + Acyl-carrier protein <=> CoA + Malonyl-[acyl-carrier protein] (R01626, EC 2.3.1.39). Catalysed by [acyl-carrier-protein] S-malonyltransferase: fabD (LVJ82_04105).
(3) From the substrate of step 1: Acetyl-CoA => Acetyl-[acyl-carrier protein]. Reaction R01624. No gene is listed for this step.
(4) Acetyl-[acyl-carrier protein] + Malonyl-[acyl-carrier protein] => Acetoacetyl-[acp]. Reaction R04355 (LVJ82_03325, LVJ82_03340, fabF), as in step 1 of reaction sequence 1.
* Alternative to steps 3-4: Acetyl-CoA + Malonyl-[acyl-carrier protein] => Acetoacetyl-[acp]. Acetyl-CoA + Malonyl-[acyl-carrier protein] <=> Acetoacetyl-[acp] + CoA + CO2 (R10707, EC 2.3.1.180). Catalysed by 3-oxoacyl-[acyl-carrier-protein] synthase III: LVJ82_04115, LVJ82_18190.

Further reactions:
* Hexadecanoic acid => Palmitoyl-CoA. ATP + Hexadecanoic acid + CoA <=> AMP + Palmitoyl-CoA + Diphosphate (R01280, EC 6.2.1.3). Catalysed by long-chain-fatty-acid---CoA ligase: LVJ82_05915.
* Acyl-[acyl-carrier protein] + Malonyl-[acyl-carrier protein] => 3-Oxoacyl-[acyl-carrier protein]. Acyl-[acyl-carrier protein] + Malonyl-[acyl-carrier protein] <=> 3-Oxoacyl-[acyl-carrier protein] + CO2 + Acyl-carrier protein (R02768, EC 2.3.1.179, 2.3.1.41). Catalysed by 3-oxoacyl-[acyl-carrier-protein] synthase I: LVJ82_03325; 3-oxoacyl-[acyl-carrier-protein] synthase II: LVJ82_03340, fabF.
* 3-Oxoacyl-[acyl-carrier protein] <=> (3R)-3-Hydroxyacyl-[acyl-carrier protein]. (3R)-3-Hydroxyacyl-[acyl-carrier protein] + NADP+ <=> 3-Oxoacyl-[acyl-carrier protein] + NADPH + H+ (R02767, EC 1.1.1.100). Catalysed by 3-oxoacyl-[acyl-carrier protein] reductase: fabG, LVJ82_03800, LVJ82_04195.
* (3R)-3-Hydroxyacyl-[acyl-carrier protein] <=> trans-2,3-Dehydroacyl-[acyl-carrier protein]. (3R)-3-Hydroxyacyl-[acyl-carrier protein] <=> trans-2,3-Dehydroacyl-[acyl-carrier protein] + H2O (R10208, EC 4.2.1.59). Catalysed by 3-hydroxyacyl-[acyl-carrier-protein] dehydratase: fabZ.
* trans-2,3-Dehydroacyl-[acyl-carrier protein] <=> Acyl-[acyl-carrier protein]. Acyl-[acyl-carrier protein] + NAD+ <=> trans-2,3-Dehydroacyl-[acyl-carrier protein] + NADH + H+ (R01403, EC 1.3.1.9). Catalysed by enoyl-[acyl-carrier protein] reductase I: fabI.
* trans-2,3-Dehydroacyl-[acyl-carrier protein] <=> Acyl-[acyl-carrier protein]. Acyl-[acyl-carrier protein] + NADP+ <=> trans-2,3-Dehydroacyl-[acyl-carrier protein] + NADPH + H+ (R01404, EC 1.3.1.10). Catalysed by enoyl-[acyl-carrier protein] reductase I: fabI.
* Hexadecanoyl-[acp] + Malonyl-[acyl-carrier protein] => 3-Oxostearoyl-[acp]. Hexadecanoyl-[acp] + Malonyl-[acyl-carrier protein] <=> 3-Oxostearoyl-[acp] + Acyl-carrier protein + CO2 (R07762, EC 2.3.1.179, 2.3.1.41). Catalysed by 3-oxoacyl-[acyl-carrier-protein] synthase I: LVJ82_03325; 3-oxoacyl-[acyl-carrier-protein] synthase II: LVJ82_03340, fabF.
* 3-Oxostearoyl-[acp] <=> (3R)-3-Hydroxyoctadecanoyl-[acyl-carrier protein]. 3-Oxostearoyl-[acp] + NADPH + H+ <=> (3R)-3-Hydroxyoctadecanoyl-[acyl-carrier protein] + NADP+ (R07763, EC 1.1.1.100). Catalysed by 3-oxoacyl-[acyl-carrier protein] reductase: fabG, LVJ82_03800, LVJ82_04195.
* (3R)-3-Hydroxyoctadecanoyl-[acyl-carrier protein] <=> (2E)-Octadecenoyl-[acp]. (3R)-3-Hydroxyoctadecanoyl-[acyl-carrier protein] <=> (2E)-Octadecenoyl-[acp] + H2O (R07764, EC 2.3.1.-, 4.2.1.-). Catalysed by 3-hydroxyacyl-[acyl-carrier-protein] dehydratase: fabZ.
* (2E)-Octadecenoyl-[acp] <=> Octadecanoyl-[acyl-carrier protein]. (2E)-Octadecenoyl-[acp] + NADH + H+ <=> Octadecanoyl-[acyl-carrier protein] + NAD+ (R07765, EC 1.3.1.9). Catalysed by enoyl-[acyl-carrier protein] reductase I: fabI.
* Long-chain fatty acid => Long-chain acyl-CoA. ATP + Long-chain fatty acid + CoA <=> AMP + Diphosphate + Long-chain acyl-CoA (R00390, EC 6.2.1.3). Catalysed by long-chain-fatty-acid---CoA ligase: LVJ82_05915.

Compounds on the reference map, across all species:
Acetyl-CoA; Malonyl-CoA; Palmitoyl-CoA; Acyl-[acyl-carrier protein]; Acyl-carrier protein; Hexadecanoic acid; Malonate; Long-chain fatty acid; 3-Oxoacyl-[acyl-carrier protein]; trans-2,3-Dehydroacyl-[acyl-carrier protein]; (9Z)-Octadecenoic acid; Oleoyl-[acyl-carrier protein]; Malonyl-[acyl-carrier protein]; (3R)-3-Hydroxyacyl-[acyl-carrier protein]; Octadecanoic acid; Decanoic acid; Dodecanoic acid; Long-chain acyl-CoA; Acetyl-[acyl-carrier protein]; Octadecanoyl-[acyl-carrier protein]; cis-Dec-3-enoyl-[acp]; But-2-enoyl-[acyl-carrier protein]; (3R)-3-Hydroxybutanoyl-[acyl-carrier protein]; (3R)-3-Hydroxydecanoyl-[acyl-carrier protein]; (3R)-3-Hydroxyoctanoyl-[acyl-carrier protein]; (3R)-3-Hydroxypalmitoyl-[acyl-carrier protein]; (3R)-3-Hydroxytetradecanoyl-[acyl-carrier protein]; Dodecanoyl-[acyl-carrier protein]; Acetoacetyl-[acp]; Butyryl-[acp]; 3-Oxohexanoyl-[acp]; (3R)-3-Hydroxyhexanoyl-[acyl-carrier protein]; trans-Hex-2-enoyl-[acp]; Hexanoyl-[acp]; 3-Oxooctanoyl-[acp]; trans-Oct-2-enoyl-[acp]; Octanoyl-[acp]; 3-Oxodecanoyl-[acp]; trans-Dec-2-enoyl-[acp]; Decanoyl-[acp]; 3-Oxododecanoyl-[acp]; (3R)-3-Hydroxydodecanoyl-[acyl-carrier protein]; trans-Dodec-2-enoyl-[acp]; 3-Oxotetradecanoyl-[acp]; trans-Tetradec-2-enoyl-[acp]; Tetradecanoyl-[acp]; 3-Oxohexadecanoyl-[acp]; trans-Hexadec-2-enoyl-[acp]; Hexadecanoyl-[acp]; Octanoic acid; Tetradecanoic acid; (9Z)-Hexadecenoic acid; 3-Oxostearoyl-[acp]; (3R)-3-Hydroxyoctadecanoyl-[acyl-carrier protein]; (2E)-Octadecenoyl-[acp]; Hexadecenoyl-[acyl-carrier protein]; Long-chain acyl-[acyl-carrier protein]; n-7 Unsaturated acyl-[acyl-carrier protein]

The pathway described above: Fatty acid biosynthesis - Vitreoscilla massiliensis
KEGG pathway vms00061
Class: Metabolism > Lipid metabolism

Modules complete in this genome:
* beta-Oxidation, acyl-CoA synthesis (M00086)
* Fatty acid biosynthesis, initiation (M00082)
* Fatty acid biosynthesis, elongation (M00083)

Related pathways:
* Citrate cycle (TCA cycle); Fatty acid degradation; beta-Alanine metabolism; Glycerolipid metabolism; Glycerophospholipid metabolism; Pyruvate metabolism; Lipoic acid metabolism
